Pathway: Steroid degradation - Pectobacterium sinaloense
KEGG pathway psia00984
Organism: Pectobacterium sinaloense (Prokaryotes > Bacteria > Enterobacteria > Pectobacterium)
The steps and any description are KEGG's general ones. This genome's genes are matched to them by orthology.
Only part of this genome's gene assignments is listed here.
Class: Metabolism > Xenobiotics biodegradation and metabolism

Reactions
* 3-[(3aS,4S,5R,7aS)-5-Hydroxy-7a-methyl-1-oxooctahydro-1H-inden-4-yl]-3-oxopropanoyl-CoA => Acetyl-CoA + (3aS,4S,5R,7aS)-5-Hydroxy-7a-methyl-1-oxooctahydro-1H-indene-4-carboxyl-CoA. 3-[(3aS,4S,5R,7aS)-5-Hydroxy-7a-methyl-1-oxooctahydro-1H-inden-4-yl]-3-oxopropanoyl-CoA + CoA <=> (3aS,4S,5R,7aS)-5-Hydroxy-7a-methyl-1-oxooctahydro-1H-indene-4-carboxyl-CoA + Acetyl-CoA (R13479, EC 2.3.1.16). Catalysed by acetyl-CoA acyltransferase: fadI (ACSJGL_04300), fadA (ACSJGL_16970).
* 9-Carboxy-6-methyl-3,7-dioxononanoyl-CoA => Acetyl-CoA + 7-Carboxy-4-methyl-5-oxoheptanoyl-CoA. 9-Carboxy-6-methyl-3,7-dioxononanoyl-CoA + CoA <=> 7-Carboxy-4-methyl-5-oxoheptanoyl-CoA + Acetyl-CoA (R13483, EC 2.3.1.16). Catalysed by acetyl-CoA acyltransferase: fadI, fadA.
* 3,24-Dioxocholest-4-en-26-oyl-CoA => Propanoyl-CoA + 3-Oxochol-4-en-24-oyl-CoA. 3,24-Dioxocholest-4-en-26-oyl-CoA + CoA <=> 3-Oxochol-4-en-24-oyl-CoA + Propanoyl-CoA (R13467, EC 2.3.1.16). Catalysed by acetyl-CoA acyltransferase: fadI, fadA.
* 3,22-Dioxochol-4-en-24-oyl-CoA => Acetyl-CoA + 3-Oxopregnene-20-carboxyl-CoA. 3,22-Dioxochol-4-en-24-oyl-CoA + CoA <=> 3-Oxopregnene-20-carboxyl-CoA + Acetyl-CoA (R13471, EC 2.3.1.16). Catalysed by acetyl-CoA acyltransferase: fadI, fadA.
